One subsystem of 1841481 (GEMsforTrophicLevels), a genome-scale metabolic model of Seriola lalandi dorsalis: 85 reactions and 172 genes.

1. HMR_3965, EC 3.6.1.23
   dUDP + H2O => dUMP + H+ + Pi  (cytosol)
   Genes: dut

2. HMR_3968, EC 2.7.4.9
   ADP + dUDP <=> ATP + dUMP  (cytosol)
   Genes: dtymk

3. Nucleoside-Triphosphate Diphosphatase, EC 3.6.1.19
   ATP + H2O => AMP + H+ + PPi  (mitochondria)
   Genes: itpa

4. HMR_3999, EC 3.6.1.5
   ADP + H2O => AMP + H+ + Pi  (extracellular)
   Genes: entpd1 or entpd3
   Evidence: PMID 11278936

5. HMR_4026, EC 2.7.4.14
   ADP + CDP <=> ATP + CMP  (mitochondria)
   Genes: cmpk2
   Evidence: PMID 10462544, 11912132, 132087, 7581800, 8867780

6. HMR_4054, EC 2.7.1.21
   ATP + thymidine => ADP + dTMP + H+  (cytosol)
   Genes: tk1
   Evidence: PMID 1063125, 14519855, 3457791

7. HMR_4061, EC 3.6.1.39, 3.6.1.5
   H2O + UTP => H+ + Pi + UDP  (extracellular)
   Genes: entpd1 or entpd3
   Evidence: PMID 15652174, 16752921, 17095758

8. HMR_4083
   adenosine + ATP => ADP + AMP + H+  (mitochondria)
   Genes: LOC111663245 or dck or adka or adkb

9. HMR_4136, EC 3.6.5.1, 3.6.5.2, 3.6.5.3, 3.6.5.4, 3.6.5.5, 3.6.5.6
   GTP + H2O => GDP + H+ + Pi  (extracellular)
   Genes: entpd5b or dnm2a or LOC111660429 or tufm or dnm3b or LOC111651990 or LOC111646084 or dnm1a or LOC111647935 or cant1b or entpd2b or efl1 or dnm1l or gfm2 or LOC111665575 or eef1a1a or entpd6 or ENSSLDG00000018337 or entpd1 or LOC111658823 or entpd5a or entpd3 or gfm1 or entpd4 or cant1a
   Evidence: PMID 15652174, 16752921, 17095758

10. HMR_4180, EC 2.7.1.48
   ATP + cytidine => ADP + CMP + H+  (cytosol)
   Genes: uck2a or LOC111671860 or uck1 or uck2b
   Evidence: PMID 132087, 64250

11. HMR_4185, EC 2.7.7.4
   ATP + H+ + sulfate => adenylyl sulfate + PPi  (cytosol)
   Genes: papss1 or LOC111670080
   Evidence: PMID 10679223

12. HMR_4186, EC 2.7.1.25
   adenylyl sulfate + ATP => ADP + H+ + PAPS  (cytosol)
   Genes: papss1 or LOC111670080
   Evidence: PMID 10679223, 11931637

13. HMR_4342, EC 3.6.1.5, 3.6.1.6
   H2O + IDP => H+ + IMP + Pi  (extracellular)
   Genes: entpd5b or LOC111647935 or cant1b or entpd2b or entpd6 or entpd1 or entpd5a or entpd3 or entpd4 or cant1a
   Evidence: PMID 15652174, 16752921, 17095758

14. HMR_4344, EC 1.3.1.1
   5,6-Dihydrouracil + NAD+ <=> H+ + NADH + uracil  (cytosol)
   Evidence: PMID 1260500

15. HMR_4680, EC 2.4.2.3
   2-deoxy-D-ribose-1-phosphate + uracil <=> deoxyuridine + Pi  (cytosol)
   Genes: upp2 or LOC111652734 or LOC111652744
   Evidence: PMID 14038100, 14156740, 6198074, 7838140

16. HMR_4641, EC 2.7.1.21
   ATP + deoxyuridine => ADP + dUMP + H+  (cytosol)
   Genes: tk1
   Evidence: PMID 1063125, 16630572, 3457791

17. HMR_4483, EC 2.7.1.21
   ATP + thymidine => ADP + dTMP + H+  (mitochondria)
   Genes: tk2
   Evidence: PMID 1063125, 14519855, 3457791

18. HMR_4516, EC 3.6.1.12
   dCDP + H2O => dCMP + H+ + Pi  (cytosol)
   Genes: dctpp1
   Evidence: PMID 6121703

19. HMR_4507, EC 3.5.4.12
   dCMP + H2O => dUMP + NH3  (cytosol)
   Genes: dctd
   Evidence: PMID 8448179

20. HMR_8461, EC 2.7.4.3
   dCDP + GDP <=> dCMP + GTP  (cytosol)
   Genes: ak5

21. HMR_4601, EC 2.7.1.113
   ATP + deoxyguanosine => ADP + dGMP + H+  (mitochondria)
   Genes: dguok
   Evidence: PMID 15748706

22. HMR_8481
   dADP + dGDP <=> dATP + dGMP  (mitochondria)

23. HMR_4633, EC 2.7.1.76
   ATP + deoxyadenosine => ADP + dAMP + H+  (cytosol)
   Genes: ada
   Evidence: PMID 11812127, 202960

24. HMR_7802, EC 2.7.4.3
   2 dADP <=> dAMP + dATP  (cytosol)
   Genes: ak5

25. HMR_7160, EC 2.7.7.7
   0.3 dATP + 0.2 dCTP + 0.2 dGTP + 0.3 dTTP => DNA + PPi  (cytosol)
   Genes: (pold1 and pold2) or (pola1 and pola2) or (pole4 and pold1 and pola1 and pold2 and pola2 and pole2 and pole) or pole4 or LOC111663385 or polg2 or polk or tent4a or poln or polb or poll or rev3l or ENSSLDG00000014013 or mybbp1a or rfc5 or polm or poli or LOC111673062 or polg or polq or polh

26. HMR_7163, EC 3.1.11.2
   DNA + H2O => 0.3 dAMP + 0.2 dCMP + 0.2 dGMP + 0.3 dTMP + H+  (cytosol)
   Genes: (rad9a and rad1) or LOC147819542

27. HMR_4806, EC 2.1.2.2
   10-formyl-THF + GAR => H+ + N-formyl-GAR + THF  (cytosol)
   Genes: LOC111652198 or gart
   Evidence: PMID 11381136, 4084560, 9265631

28. HMR_5394, EC 3.5.4.15
   guanosine + H2O => NH3 + xanthosine  (cytosol)
   Evidence: PMID 10348987, 14725335

29. HMR_7161, EC 2.7.7.6, 2.7.7.19, 2.7.7.52
   0.18 ATP + 0.3 CTP + 0.34 GTP + 0.18 UTP => PPi + RNA  (cytosol)
   Genes: (papolg or tent2 or ENSSLDG00000020094) and ((ENSSLDG00000019087 or ENSSLDG00000019107) or tut4 or tut1) and polr2g and polr2h and polr2c and polr2eb and polr2i and polr3d and polrmt and polr3k and polr3f and mtpap and LOC111645634 and polr3c and polr1h and polr2b and polr3e and LOC111647570 and polr1c and polr2a and polr3b and polr1d and polr3a and polr2l and polr1a and polr2d and polr2f and polr1e

30. HMR_7164, EC 3.1.11.2
   H2O + RNA => 0.18 AMP + 0.3 CMP + 0.34 GMP + H+ + 0.18 UMP  (cytosol)
   Genes: (rad9a and rad1) or LOC147819542

31. HMR_7162, EC 2.7.7.8
   0.18 ADP + 0.3 CDP + 0.34 GDP + 0.18 UDP => Pi + RNA  (cytosol)
   Genes: (papolg or tent2 or ENSSLDG00000020094) and ((ENSSLDG00000019087 or ENSSLDG00000019107) or tut4 or tut1) and polr2g and polr2h and polr2c and polr2eb and polr2i and polr3d and polrmt and polr3k and polr3f and mtpap and LOC111645634 and polr3c and polr1h and polr2b and polr3e and LOC111647570 and polr1c and polr2a and polr3b and polr1d and polr3a and polr2l and polr1a and polr2d and polr2f and polr1e

32. HMR_7713, EC 3.1.3.5
   AMP + H2O => adenosine + Pi  (lysosome)
   Genes: LOC111652452 or nt5c1aa or LOC111644776 or nt5c3a or LOC111652817 or LOC111657111 or nt5m or nt5e or LOC111661595

33. HMR_7716, EC 3.1.3.5
   H2O + UMP => Pi + uridine  (lysosome)
   Genes: LOC111652452 or nt5c1aa or LOC111644776 or nt5c3a or LOC111652817 or LOC111657111 or nt5m or nt5e or LOC111661595

34. HMR_7721, EC 3.1.3.5
   CMP + H2O => cytidine + Pi  (lysosome)
   Genes: LOC111652452 or nt5c1aa or LOC111644776 or nt5c3a or LOC111652817 or LOC111657111 or nt5m or nt5e or LOC111661595

35. HMR_7725, EC 3.1.3.-
   dTMP + H2O => Pi + thymidine  (lysosome)
   Genes: LOC111652452 or nt5c1aa or LOC111644776 or nt5c3a or LOC111652817 or LOC111657111 or nt5m or nt5e or LOC111661595

36. HMR_7728, EC 3.1.3.5
   GMP + H2O => guanosine + Pi  (lysosome)
   Genes: LOC111652452 or nt5c1aa or LOC111644776 or nt5c3a or LOC111652817 or LOC111657111 or nt5m or nt5e or LOC111661595

37. HMR_7800, EC 2.7.4.3
   ADP + GDP <=> AMP + GTP  (cytosol)
   Genes: ak5

38. HMR_7801, EC 2.7.4.10
   ADP + GDP <=> AMP + GTP  (mitochondria)
   Genes: ak3

39. HMR_7875, EC 2.7.4.14
   ADP + UDP <=> ATP + UMP  (mitochondria)
   Genes: cmpk2

40. HMR_7717
   H2O + UMP => Pi + uridine  (mitochondria)
   Genes: LOC111652452 or nt5c1aa or LOC111644776 or nt5c3a or LOC111652817 or LOC111657111 or nt5m or nt5e or LOC111661595

41. HMR_7878, EC 2.7.4.6
   ADP + dITP <=> ATP + dIDP  (cytosol)
   Genes: LOC111661638 or nme5 or nme3 or nme4 or nme6 or nme7 or LOC111649501

42. HMR_7879, EC 3.6.1.19
   dITP + H2O => dIMP + H+ + PPi  (cytosol)
   Genes: itpa

43. HMR_7881, EC 2.7.4.6
   ADP + dITP <=> ATP + dIDP  (nucleus)
   Genes: LOC111661638 or LOC111649501

44. HMR_7882, EC 2.7.4.6
   ADP + GTP <=> ATP + GDP  (nucleus)
   Genes: LOC111661638 or LOC111649501

45. HMR_7883, EC 2.7.4.6
   ADP + UTP <=> ATP + UDP  (mitochondria)
   Genes: LOC111661638 or nme5 or ENSSLDG00000005784 or nme3 or nme4 or nme6 or nme7 or LOC111649501

46. HMR_7885, EC 2.7.4.6
   ADP + CTP <=> ATP + CDP  (nucleus)
   Genes: LOC111661638 or LOC111649501

47. HMR_7886, EC 2.7.4.6
   ADP + dTTP <=> ATP + dTDP  (mitochondria)
   Genes: LOC111661638 or nme5 or ENSSLDG00000005784 or nme3 or nme4 or nme6 or nme7 or LOC111649501

48. HMR_7887, EC 2.7.4.6
   ADP + dTTP <=> ATP + dTDP  (nucleus)
   Genes: LOC111661638 or LOC111649501

49. HMR_7888, EC 2.7.4.6
   ADP + dGTP <=> ATP + dGDP  (nucleus)
   Genes: LOC111661638 or LOC111649501

50. HMR_7889, EC 2.7.4.6
   ADP + dUTP <=> ATP + dUDP  (nucleus)
   Genes: LOC111661638 or LOC111649501

51. HMR_7890, EC 2.7.4.6
   ADP + dCTP <=> ATP + dCDP  (mitochondria)
   Genes: LOC111661638 or nme5 or ENSSLDG00000005784 or nme3 or nme4 or nme6 or nme7 or LOC111649501

52. HMR_7891, EC 2.7.4.6
   ADP + dCTP <=> ATP + dCDP  (nucleus)
   Genes: LOC111661638 or LOC111649501

53. HMR_7892, EC 2.7.4.6
   ADP + dATP <=> ATP + dADP  (nucleus)
   Genes: LOC111661638 or LOC111649501

54. HMR_7893, EC 2.7.4.6
   ADP + ITP <=> ATP + IDP  (nucleus)
   Genes: LOC111661638 or LOC111649501

55. HMR_7894, EC 2.7.4.6
   ADP + dITP <=> ATP + dIDP  (mitochondria)
   Genes: LOC111661638 or nme5 or ENSSLDG00000005784 or nme3 or nme4 or nme6 or nme7 or LOC111649501

56. HMR_7895, EC 2.7.4.6
   ADP + ITP <=> ATP + IDP  (mitochondria)
   Genes: LOC111661638 or nme5 or ENSSLDG00000005784 or nme3 or nme4 or nme6 or nme7 or LOC111649501

57. HMR_8083, EC 3.1.4.35
   cGMP + H2O => GMP + H+  (nucleus)
   Genes: pde9aa or pde4ba or LOC111661656 or ENSSLDG00000004873 or LOC111651208 or pde7a or pde6c or LOC111667330 or LOC111644311 or LOC111644330 or LOC111651283 or ENSSLDG00000008596 or pde8a or pde6d or pde5ab or pde4a or pde8b or pde3b or pde1cb or LOC111651526 or LOC111657069 or pde6hb or pde2a or LOC111654638 or pde4d or pde6gb or pde6ga or pde10a or LOC111664496 or LOC111664502 or pde5aa or ENSSLDG00000024778

58. HMR_8085, EC 3.1.4.17
   cGMP + H2O => GMP + H+  (Golgi apparatus)
   Genes: pde9aa or pde4ba or LOC111661656 or ENSSLDG00000004873 or LOC111651208 or pde7a or pde6c or LOC111667330 or LOC111644311 or LOC111644330 or LOC111651283 or ENSSLDG00000008596 or pde8a or pde6d or pde5ab or pde4a or pde8b or pde3b or pde1cb or LOC111651526 or LOC111657069 or pde6hb or pde2a or LOC111654638 or pde4d or pde6gb or pde6ga or pde10a or LOC111664496 or LOC111664502 or pde5aa or ENSSLDG00000024778

59. HMR_8087, EC 3.1.4.17
   cAMP + H2O => AMP + H+  (Golgi apparatus)
   Genes: pde9aa or pde4ba or LOC111661656 or ENSSLDG00000004873 or LOC111651208 or pde7a or pde6c or LOC111667330 or LOC111644311 or LOC111644330 or LOC111651283 or ENSSLDG00000008596 or pde8a or pde6d or pde5ab or pde4a or pde8b or pde3b or pde1cb or LOC111651526 or LOC111657069 or pde6hb or pde2a or LOC111654638 or pde4d or pde6gb or pde6ga or pde10a or LOC111664496 or LOC111664502 or pde5aa or ENSSLDG00000024778

60. HMR_8443, EC 3.6.1.13
   ADP-glucose + H2O => AMP + glucose-1-phosphate + 2 H+  (cytosol)
   Genes: adprm or nudt5 or nudt9

61. HMR_8444, EC 3.6.1.13
   ADP-mannose + H2O => AMP + 2 H+ + mannose-1-phosphate  (cytosol)
   Genes: adprm or nudt5 or nudt9

62. HMR_8445
   ATP + cytidine => ADP + CMP + H+  (mitochondria)
   Genes: uck2a or LOC111671860 or uck1 or uck2b

63. HMR_8446, EC 3.5.4.5
   cytidine + H2O => NH3 + uridine  (nucleus)
   Genes: aicda

64. HMR_8473, EC 3.5.4.4
   deoxyadenosine + H2O => deoxyinosine + NH3  (extracellular)
   Genes: ada

65. HMR_8474, EC 3.6.1.5, 3.6.1.6, 3.6.1.42
   ATP + 2 H2O => AMP + 2 H+ + 2 Pi  (extracellular)
   Genes: entpd5b or LOC111647935 or cant1b or entpd2b or entpd6 or entpd1 or entpd5a or entpd3 or entpd4 or cant1a

66. HMR_8477
   ADP + dCMP + H+ <=> ATP + deoxycytidine  (mitochondria)
   Genes: dck

67. HMR_8478, EC 2.7.1.74
   ADP + dCMP + H+ <=> ATP + deoxycytidine  (nucleus)
   Genes: dck

68. HMR_8479, EC 2.7.1.74
   dCMP + H+ + UDP <=> deoxycytidine + UTP  (nucleus)
   Genes: dck

69. HMR_8480, EC 3.5.4.5
   deoxycytidine + H2O => deoxyuridine + NH3  (nucleus)
   Genes: aicda

70. HMR_7884, EC 2.7.4.6
   ADP + UTP <=> ATP + UDP  (nucleus)
   Genes: LOC111661638 or LOC111649501

71. HMR_8482, EC 1.8.1.9
   H+ + NADPH + oxidized thioredoxin => NADP+ + thioredoxin  (mitochondria)
   Genes: txnrd3 or txnrd2.2

72. HMR_8483, EC 3.6.1.23
   dUTP + H2O => dUMP + H+ + PPi  (nucleus)
   Genes: dut

73. HMR_8484
   ATP + inosine => ADP + H+ + IMP  (mitochondria)

74. HMR_8485, EC 3.6.1.6
   H2O + UDP => H+ + Pi + UMP  (Golgi apparatus)
   Genes: cant1b or entpd6 or entpd4 or cant1a

75. HMR_8486, EC 2.4.2.1
   adenosine + Pi <=> adenine + ribose-1-phosphate  (cytosol)
   Genes: pnp5a or pnp4a or LOC111668376 or pnp4b

76. HMR_8487, EC 3.1.3.5
   H2O + UMP => Pi + uridine  (extracellular)
   Genes: LOC111644776 or nt5c3a or nt5e

77. HMR_8488, EC 3.6.1.19
   H2O + XTP => H+ + PPi + xanthosine-5-phosphate  (cytosol)
   Genes: itpa

78. HMR_8489, EC 3.6.1.19
   H2O + ITP => H+ + IMP + PPi  (cytosol)
   Genes: itpa

79. HMR_8493, EC 3.1.3.2
   dCMP + H2O => deoxycytidine + Pi  (lysosome)
   Genes: acp2

80. HMR_8494, EC 3.1.3.2
   dAMP + H2O => deoxyadenosine + Pi  (lysosome)
   Genes: acp2

81. HMR_8495, EC 3.1.3.2
   dGMP + H2O => deoxyguanosine + Pi  (lysosome)
   Genes: acp2

82. ADPribose Diphosphatase, Mitochondrial, EC 3.6.1.13
   H2O + ADP-ribose => AMP + 2 H+ + ribose-5-phosphate  (mitochondria)
   Genes: nudt9
   Evidence: PMID 12427752, 12948489, 15347676

83. HMR_4640, EC 2.7.4.4, 2.7.4.9
   ATP + dUMP => ADP + dUDP  (mitochondria)
   Genes: dtymk
   Evidence: PMID 13363863

84. HMR_6625, EC 2.7.1.21
   ATP + deoxyuridine => ADP + dUMP + H+  (mitochondria)
   Genes: tk2

85. HMR_6626, EC 3.1.3.-
   dUMP + H2O => deoxyuridine + Pi  (mitochondria)
   Genes: nt5m

Subsystem: Nucleotide metabolism